Organism: Physcomitrium patens
Source: MapMan bin assignment (PLAZA 5.0)

Genes assigned to this bin (1):
- LOC112280781 (protein SHOU4)

MapMan bin: Cell wall organisation > cellulose > cellulose synthase complex (CSC) > CSC trafficking > regulatory protein (SHOU4)
Identifier: 21.1.1.3.1
Parent bin: Cell wall organisation > cellulose > cellulose synthase complex (CSC) > CSC trafficking
